D-myo-inositol (1,4,5)-trisphosphate biosynthesis

Organism: Amaranthus hypochondriacus
Source: AhypochondriacusCyc enzyme list, placed on PMN pathways by enzyme name (computationally predicted pathway/genome database)

Steps:
1. a CDP-diacylglycerol + myo-inositol => a 1-phosphatidyl-1D-myo-inositol + CMP + H+ (EC 2.7.8.11; 2.7.8.11-RXN)
   enzyme: phosphatidylinositol synthase, encoded by AH002272, AH023231
2. a 1-phosphatidyl-1D-myo-inositol + ATP => a 1-phosphatidyl-1D-myo-inositol 4-phosphate + ADP + H+ (EC 2.7.1.67; 1-PHOSPHATIDYLINOSITOL-KINASE-RXN)
   enzyme: phosphatidylinositol 4-kinase, encoded by AH001836, AH018103, AH022761, AH005371, AH011986, AH011328, AH010636, AH006624, AH006623, AH009553, AH019680
3. a 1-phosphatidyl-1D-myo-inositol 4-phosphate + ATP => a 1-phosphatidyl-1D-myo-inositol 4,5-bisphosphate + ADP + H+ (EC 2.7.1.68; 2.7.1.68-RXN)
   enzyme: phosphatidylinositol 4 phosphate 5 kinase, encoded by AH019158, AH018238, AH021888, AH023595, AH015663, AH005319, AH007861, AH006683, AH009345, AH009002, AH009615, AH003390
4. a 1-phosphatidyl-1D-myo-inositol 5-phosphate + ATP => a 1-phosphatidyl-1D-myo-inositol 4,5-bisphosphate + ADP + H+ (EC 2.7.1.149; 2.7.1.149-RXN)
   no enzyme is linked to this step in the database
5. a 1-phosphatidyl-1D-myo-inositol 4,5-bisphosphate + H2O => a 1,2-diacyl-sn-glycerol + D-myo-inositol (1,4,5)-trisphosphate + H+ (EC 3.1.4.11; 3.1.4.11-RXN)
   enzyme: 1-phosphatidylinositol-4,5-bisphosphate phosphodiesterase, encoded by AH013818, AH013817, AH022662, AH023095, AH023094, AH023101, AH016378
   follows step 3

Genes (32): AH002272, AH023231, AH001836, AH018103, AH022761, AH005371, AH011986, AH011328, AH010636, AH006624, AH006623, AH009553, AH019680, AH019158, AH018238, AH021888, AH023595, AH015663, AH005319, AH007861, AH006683, AH009345, AH009002, AH009615, AH003390, AH013818, AH013817, AH022662, AH023095, AH023094, AH023101, AH016378

Identifier: PWY-6351
Synonyms: IP3 biosynthesis
Pathway class: Cyclitol Biosynthesis
Linked pathways: D-myo-inositol (1,4,5)-trisphosphate -> D-myo-inositol (1,3,4)-trisphosphate biosynthesis; myo-inositol -> myo-inositol biosynthesis
Evidence in the reference record: computational

Summary (from the reference record of this pathway):
General Background myo-Inositol-containing phospholipids play an important role in the control of cellular functions within eukaryotic cells, being part of the intracellular signal transductions pathways from various regulators, including hormones, neurotransmitters, growth factors, and serum [PMID 164246]. When these regulators interact with their receptors in cell membranes, they induce the hydrolysis of certain phosphoinositides to produce second messenger molecules. A particularly important reaction is the cleavage of 1-phosphatidyl-1D-myo-inositol 4,5-bisphosphate, which produces two important secondary messaengers. One of the cleavage products, D-myo-inositol (1,4,5)-trisphosphate, mobilizes Ca2+ ions from intracellular vesicular stores [PMID 6605482, 6146314] while the other product, 1,2-diacyl-sn-glycerol, activates protein kinase C [PMID 438153, 6232463], resulting in a variety of biochemical and pharmacological responses. The second messengers derived from inositol phospholipids are crucial for initiation of cellular activation, proliferation, differentiation and apoptosis. Variability in the sensitivity of individual receptors to D-myo-inositol (1,4,5)-trisphosphate is a key factor that determines whether transient fluxes of Ca2+ release are destined to remain a localized phenomenon, or instead are recruited to produce calcium waves that sweep across the cell. About This Pathway Phosphatidylinositol is synthesized from CDP-diacylglycerol and myo-inositol by phosphatidylinositol synthase. This compound can be phosphorylated by several kinases. In this pathway, it is converted by phosphatidylinositol 4-kinase enzymes to phosphatidylinositol 4-phosphate, which is phosphorylated again by phosphatidylinositol-4-phosphate 5-kinases to form phosphatidylinositol 4,5-bisphosphate. Even though it has been shown that phosphatidylinositol 4,5-bisphosphate is also synthesized from phosphatidylinositol 5-phosphate [PMID 9367159], it is generally accepted that the majority of the phosphatidylinositol 4,5-bisphosphate in mammalian cells comes from phosphatidylinositol 4-phosphate phosphorylation [PMID 12897244]. The last step in this pathway, which is the most important, is catalyzed by phospholipase C enzymes. These enzymes, acting in response to receptor activation, cleave phosphatidylinositol-4,5-bisphosphate to 1,2-diacylglycerol (DAG) and D-myo-inositol (1,4,5)-trisphosphate (IP3). This signal transduction pathway is common to all eukaryotes, and these enzymes are found from yeast to mammals [PMID 4301226]. However, while yeast only have one or two isoform for each enzyme, mammals have very many isoforms (not all of which are presented here) that are expressed in different tissues and under different circumstances. The presence of so many isoforms enables the transducton of multiple signals without interference in complex networks of signaling cascades that are not yet well understood [PMID 18341203]. For example, humans have at least four isoforms of phosphatidylinositol 4-kinase, four isoforms of phosphatidylinositol-4-phosphate 5-kinase, and eleven isoforms of phospholipase C enzymes that belong to at least six distinct classes [PMID 11395409, 12117804, 17895620].
